Clusters of the STRING functional association network
Organism: Anopheles epiroticus
Each line gives the genes, then the name.

A0A182NZS6 (L27 domain-containing protein); A0A182NZS7 (Uncharacterized protein); A0A182NZY5 (Uncharacterized protein); A0A182P8K6 (L27 domain-containing protein); A0A182PBI5 (PID domain-containing protein); A0A182PBI6 (Uncharacterized protein); A0A182PEZ4 (ANK_REP_REGION domain-containing protein); A0A182PH08 (Uncharacterized protein); A0A182PIF5 (Ubiquitin-related modifier 1 homolog); A0A182PMA3 (Uncharacterized protein); A0A182PNI0 (Uncharacterized protein); A0A182PP59 (Uncharacterized protein); A0A182PSM1 (Protein kinase domain-containing protein); A0A182PSM2 (Uncharacterized protein); A0A182PSM5 (Uncharacterized protein); A0A182PT88 (Uncharacterized protein); A0A182PVK8 (LITAF domain-containing protein) -> Mixed, incl. Positive phototaxis, and Dopamine Neurotransmitter Release Cycle
A0A182NZS7 (Uncharacterized protein); A0A182PBI5 (PID domain-containing protein); A0A182PEZ4 (ANK_REP_REGION domain-containing protein); A0A182PH08 (Uncharacterized protein); A0A182PIF5 (Ubiquitin-related modifier 1 homolog); A0A182PMA3 (Uncharacterized protein); A0A182PP59 (Uncharacterized protein); A0A182PSM1 (Protein kinase domain-containing protein); A0A182PSM2 (Uncharacterized protein); A0A182PSM5 (Uncharacterized protein); A0A182PT88 (Uncharacterized protein); A0A182PVK8 (LITAF domain-containing protein) -> Mixed, incl. Guanylate kinase-like domain, and NMDA selective glutamate receptor complex
A0A182P246 (EF-hand domain-containing protein); A0A182P7Q4 (DUF3399 domain-containing protein); A0A182P7Q5 (BTB domain-containing protein); A0A182PKJ6 (Uncharacterized protein); A0A182PS76 (Uncharacterized protein) -> Phase 1 - inactivation of fast Na+ channels
A0A182PBI5 (PID domain-containing protein); A0A182PIF5 (Ubiquitin-related modifier 1 homolog); A0A182PMA3 (Uncharacterized protein); A0A182PSM1 (Protein kinase domain-containing protein); A0A182PSM2 (Uncharacterized protein); A0A182PSM5 (Uncharacterized protein) -> Mixed, incl. L27 domain, and Molybdopterin synthase/thiamin biosynthesis sulphur carrier, beta-grasp
A0A182P017 (COesterase domain-containing protein); A0A182P8D7 (COesterase domain-containing protein); A0A182PE25 (Uncharacterized protein); A0A182PNJ4 (Uncharacterized protein); A0A182PNJ6 (LAM_G_DOMAIN domain-containing protein) -> Presynaptic membrane assembly
A0A182NZY7 (Uncharacterized protein); A0A182P1B7 (Carboxylic ester hydrolase); A0A182P6P2 (COesterase domain-containing protein); A0A182P9Y2 (Peptidase_M28 domain-containing protein); A0A182P9Y3 (Peptidase_M28 domain-containing protein); A0A182PB60 (Uncharacterized protein); A0A182PBB6 (Uncharacterized protein); A0A182PE59 (Ig-like domain-containing protein); A0A182PJL5 (Ig-like domain-containing protein); A0A182PLA1 (Carboxylic ester hydrolase); A0A182PMW9 (Peptidase_M28 domain-containing protein); A0A182PMX6 (Peptidase_M28 domain-containing protein); A0A182PPP9 (COesterase domain-containing protein); A0A182PR39 (Carboxylic ester hydrolase); A0A182PS11 (COesterase domain-containing protein); A0A182PS12 (COesterase domain-containing protein); A0A182PS13 (COesterase domain-containing protein); A0A182PSI4 (Uncharacterized protein); A0A182PTX2 (Uncharacterized protein); A0A182PUM5 (Carboxylic ester hydrolase); A0A182PWI3 (Uncharacterized protein); A0A3F2YWM6 (Carboxylic ester hydrolase) -> Carboxylesterase, type B, and Peptidase M28 family
A0A182NZY7 (Uncharacterized protein); A0A182P1B7 (Carboxylic ester hydrolase); A0A182P6P2 (COesterase domain-containing protein); A0A182P9Y2 (Peptidase_M28 domain-containing protein); A0A182P9Y3 (Peptidase_M28 domain-containing protein); A0A182PB60 (Uncharacterized protein); A0A182PLA1 (Carboxylic ester hydrolase); A0A182PMW9 (Peptidase_M28 domain-containing protein); A0A182PMX6 (Peptidase_M28 domain-containing protein); A0A182PR39 (Carboxylic ester hydrolase); A0A182PS11 (COesterase domain-containing protein); A0A182PS12 (COesterase domain-containing protein); A0A182PS13 (COesterase domain-containing protein); A0A182PSI4 (Uncharacterized protein); A0A182PTX2 (Uncharacterized protein); A0A182PUM5 (Carboxylic ester hydrolase); A0A3F2YWM6 (Carboxylic ester hydrolase) -> Carboxylesterase family, and Peptidase M28 family
A0A182NZY7 (Uncharacterized protein); A0A182P9Y3 (Peptidase_M28 domain-containing protein); A0A182PS13 (COesterase domain-containing protein); A0A182PSI4 (Uncharacterized protein); A0A3F2YWM6 (Carboxylic ester hydrolase) -> Mixed, incl. MAM domain, and Peptidase family M28
A0A182PLA1 (Carboxylic ester hydrolase); A0A182PMW9 (Peptidase_M28 domain-containing protein); A0A182PS11 (COesterase domain-containing protein); A0A182PS12 (COesterase domain-containing protein); A0A182PTX2 (Uncharacterized protein) -> Neuron cell-cell adhesion, and Lipase, GDXG, putative histidine active site
A0A182PBB6 (Uncharacterized protein); A0A182PE59 (Ig-like domain-containing protein); A0A182PJL5 (Ig-like domain-containing protein); A0A182PPP9 (COesterase domain-containing protein); A0A182PWI3 (Uncharacterized protein) -> Establishment of synaptic specificity at neuromuscular junction, and Endothelium development
A0A182P2X1 (Peptidase_M28 domain-containing protein); A0A182P5X7 (Ig-like domain-containing protein); A0A182P7Y3 (Uncharacterized protein); A0A182PRN3 (Uncharacterized protein); A0A182PXU6 (COesterase domain-containing protein) -> Immunoglobulin V-set domain, and Neuron cell-cell adhesion
A0A182P1A2 (COesterase domain-containing protein); A0A182P2K3 (COesterase domain-containing protein); A0A182P6P6 (Uncharacterized protein); A0A182PFX9 (Carboxylic ester hydrolase); A0A182PW96 (Uncharacterized protein) -> Cholinesterase activity, and Inositol hexakisphosphate binding
A0A182P1Q0 (Uncharacterized protein); A0A182P1Q1 (Uncharacterized protein); A0A182P6B8 (Uncharacterized protein); A0A182PGD1 (Uncharacterized protein); A0A182PGD2 (Uncharacterized protein); A0A182PNT9 (CaMKII_AD domain-containing protein); A0A182PUY8 (Cyclic nucleotide-binding domain-containing protein); A0A182PUZ0 (Uncharacterized protein) -> Mixed, incl. Potassium channel, voltage-dependent, EAG, and Regulation of long-term synaptic potentiation
A0A182P331 (Gustatory receptor); A0A182P332 (Gustatory receptor); A0A182P3Z7 (Uncharacterized protein); A0A182P5X4 (Uncharacterized protein); A0A182P6W8 (ATPase_AAA_core domain-containing protein); A0A182P7L3 (Uncharacterized protein); A0A182P7V5 (Peptidase_M14 domain-containing protein); A0A182PAK4 (Uncharacterized protein); A0A182PAK5 (Uncharacterized protein); A0A182PDS3 (Uncharacterized protein); A0A182PF64 (Protein osiris 10); A0A182PFM7 (Uncharacterized protein); A0A182PH04 (Homeobox domain-containing protein); A0A182PIL8 (Uncharacterized protein); A0A182PPW0 (Uncharacterized protein); A0A182PT26 (Uncharacterized protein); A0A182PTF9 (Lig_chan-Glu_bd domain-containing protein); A0A182PTL2 (Protein kinase domain-containing protein); A0A182PU35 (Ig-like domain-containing protein); A0A182PVZ1 (Uncharacterized protein); A0A182PW14 (Ig-like domain-containing protein); A0A182PW15 (I-set domain-containing protein); A0A182PWD1 (SOCS box domain-containing protein) -> Mixed, incl. Axon guidance receptor activity, and Sensory perception of bitter taste
A0A182P331 (Gustatory receptor); A0A182P332 (Gustatory receptor); A0A182P6W8 (ATPase_AAA_core domain-containing protein); A0A182P7L3 (Uncharacterized protein); A0A182PAK4 (Uncharacterized protein); A0A182PAK5 (Uncharacterized protein); A0A182PDS3 (Uncharacterized protein); A0A182PFM7 (Uncharacterized protein); A0A182PT26 (Uncharacterized protein); A0A182PU35 (Ig-like domain-containing protein); A0A182PVZ1 (Uncharacterized protein); A0A182PW14 (Ig-like domain-containing protein); A0A182PW15 (I-set domain-containing protein); A0A182PWD1 (SOCS box domain-containing protein) -> Mixed, incl. Axon guidance receptor activity, and Sensory perception of bitter taste
A0A182P332 (Gustatory receptor); A0A182P6W8 (ATPase_AAA_core domain-containing protein); A0A182P7L3 (Uncharacterized protein); A0A182PFM7 (Uncharacterized protein); A0A182PT26 (Uncharacterized protein); A0A182PU35 (Ig-like domain-containing protein); A0A182PVZ1 (Uncharacterized protein); A0A182PWD1 (SOCS box domain-containing protein) -> Mixed, incl. Tryptophan-tRNA ligase, and 5-formyltetrahydrofolate cyclo-ligase
A0A182P3Z7 (Uncharacterized protein); A0A182PF64 (Protein osiris 10); A0A182PH04 (Homeobox domain-containing protein); A0A182PPW0 (Uncharacterized protein); A0A182PTL2 (Protein kinase domain-containing protein) -> Mixed, incl. TWIK related potassium channel (TREK), and Helix-turn-helix motif
A0A182P1E4 (FHA domain-containing protein); A0A182P4C5 (J domain-containing protein); A0A182PJ25 (J domain-containing protein); A0A182PKP2 (Hermansky-Pudlak syndrome 5 protein homolog); A0A182PQ61 (TMC domain-containing protein); A0A240PK87 (J domain-containing protein) -> Mixed, incl. Pigment binding, and Golgi vesicle prefusion complex stabilization
A0A182P037 (RING-type domain-containing protein); A0A182P1M2 (A2M_recep domain-containing protein); A0A182P1U3 (Uncharacterized protein); A0A182P1U4 (Uncharacterized protein); A0A182P1U5 (Uncharacterized protein); A0A182P1U6 (Uncharacterized protein); A0A182P1U7 (Uncharacterized protein); A0A182P1V3 (Uncharacterized protein); A0A182P1Y1 (Uncharacterized protein); A0A182P3V7 (Uncharacterized protein); A0A182P443 (Uncharacterized protein); A0A182P572 (RING-type domain-containing protein); A0A182P5T6 (Uncharacterized protein); A0A182P652 (Uncharacterized protein); A0A182P683 (Uncharacterized protein); A0A182P6N3 (BHLH domain-containing protein); A0A182P6Q9 (Uncharacterized protein); A0A182PAG9 (BHLH domain-containing protein); A0A182PC55 (Uncharacterized protein); A0A182PC56 (Uncharacterized protein); A0A182PC57 (Uncharacterized protein); A0A182PC58 (Optomotor-blind domain-containing protein); A0A182PCP7 (Uncharacterized protein); A0A182PCV6 (Uncharacterized protein); A0A182PDU4 (Chromo domain-containing protein); A0A182PEU5 (RAWUL domain-containing protein); A0A182PEU6 (RING-type domain-containing protein); A0A182PFI7 (Uncharacterized protein); A0A182PGM4 (Uncharacterized protein); A0A182PIC9 (SAM domain-containing protein); A0A182PIT6 (Uncharacterized protein); A0A182PIV4 (SAM domain-containing protein); A0A182PJ07 (Uncharacterized protein); A0A182PLQ3 (Uncharacterized protein); A0A182PLT4 (Uncharacterized protein); A0A182PPA3 (Uncharacterized protein); A0A182PPA4 (Uncharacterized protein); A0A182PQV4 (Homeobox domain-containing protein); A0A182PRF8 (Uncharacterized protein); A0A182PV55 (Uncharacterized protein); A0A182PV56 (BHLH domain-containing protein); A0A182PVK1 (RAWUL domain-containing protein); A0A182PW82 (Uncharacterized protein); A0A240PPP6 (Uncharacterized protein) -> Mixed, incl. PRC1 complex, and Activation of C3 and C5
A0A182P037 (RING-type domain-containing protein); A0A182P1M2 (A2M_recep domain-containing protein); A0A182P1U3 (Uncharacterized protein); A0A182P1U4 (Uncharacterized protein); A0A182P1U5 (Uncharacterized protein); A0A182P1U6 (Uncharacterized protein); A0A182P1U7 (Uncharacterized protein); A0A182P1V3 (Uncharacterized protein); A0A182P1Y1 (Uncharacterized protein); A0A182P572 (RING-type domain-containing protein); A0A182P5T6 (Uncharacterized protein); A0A182P652 (Uncharacterized protein); A0A182P6N3 (BHLH domain-containing protein); A0A182P6Q9 (Uncharacterized protein); A0A182PAG9 (BHLH domain-containing protein); A0A182PC55 (Uncharacterized protein); A0A182PC56 (Uncharacterized protein); A0A182PC57 (Uncharacterized protein); A0A182PC58 (Optomotor-blind domain-containing protein); A0A182PCP7 (Uncharacterized protein); A0A182PDU4 (Chromo domain-containing protein); A0A182PEU5 (RAWUL domain-containing protein); A0A182PEU6 (RING-type domain-containing protein); A0A182PIC9 (SAM domain-containing protein); A0A182PIT6 (Uncharacterized protein); A0A182PIV4 (SAM domain-containing protein); A0A182PJ07 (Uncharacterized protein); A0A182PLQ3 (Uncharacterized protein); A0A182PLT4 (Uncharacterized protein); A0A182PPA3 (Uncharacterized protein); A0A182PPA4 (Uncharacterized protein); A0A182PQV4 (Homeobox domain-containing protein); A0A182PRF8 (Uncharacterized protein); A0A182PV55 (Uncharacterized protein); A0A182PV56 (BHLH domain-containing protein); A0A182PVK1 (RAWUL domain-containing protein); A0A182PW82 (Uncharacterized protein); A0A240PPP6 (Uncharacterized protein) -> Mixed, incl. Activation of C3 and C5, and PRC1 complex
A0A182P037 (RING-type domain-containing protein); A0A182P1M2 (A2M_recep domain-containing protein); A0A182P1U4 (Uncharacterized protein); A0A182P1U5 (Uncharacterized protein); A0A182P1U7 (Uncharacterized protein); A0A182P1V3 (Uncharacterized protein); A0A182P1Y1 (Uncharacterized protein); A0A182P572 (RING-type domain-containing protein); A0A182P652 (Uncharacterized protein); A0A182P6Q9 (Uncharacterized protein); A0A182PDU4 (Chromo domain-containing protein); A0A182PEU5 (RAWUL domain-containing protein); A0A182PEU6 (RING-type domain-containing protein); A0A182PIC9 (SAM domain-containing protein); A0A182PIV4 (SAM domain-containing protein); A0A182PLQ3 (Uncharacterized protein); A0A182PLT4 (Uncharacterized protein); A0A182PRF8 (Uncharacterized protein); A0A182PVK1 (RAWUL domain-containing protein); A0A240PPP6 (Uncharacterized protein) -> PRC1 complex, and Activation of C3 and C5
A0A182P037 (RING-type domain-containing protein); A0A182P1U4 (Uncharacterized protein); A0A182P1Y1 (Uncharacterized protein); A0A182P572 (RING-type domain-containing protein); A0A182P652 (Uncharacterized protein); A0A182P6Q9 (Uncharacterized protein); A0A182PDU4 (Chromo domain-containing protein); A0A182PEU5 (RAWUL domain-containing protein); A0A182PEU6 (RING-type domain-containing protein); A0A182PIC9 (SAM domain-containing protein); A0A182PIV4 (SAM domain-containing protein); A0A182PLQ3 (Uncharacterized protein); A0A182PRF8 (Uncharacterized protein); A0A182PVK1 (RAWUL domain-containing protein); A0A240PPP6 (Uncharacterized protein) -> PRC1 complex, and Mbt repeat
A0A182P037 (RING-type domain-containing protein); A0A182P572 (RING-type domain-containing protein); A0A182P6Q9 (Uncharacterized protein); A0A182PDU4 (Chromo domain-containing protein); A0A182PEU5 (RAWUL domain-containing protein); A0A182PEU6 (RING-type domain-containing protein); A0A182PIC9 (SAM domain-containing protein); A0A182PIV4 (SAM domain-containing protein); A0A182PRF8 (Uncharacterized protein); A0A182PVK1 (RAWUL domain-containing protein) -> PRC1 complex, and Mbt repeat
A0A182P572 (RING-type domain-containing protein); A0A182P6Q9 (Uncharacterized protein); A0A182PDU4 (Chromo domain-containing protein); A0A182PEU5 (RAWUL domain-containing protein); A0A182PIC9 (SAM domain-containing protein) -> PRC1 complex
A0A182P5T6 (Uncharacterized protein); A0A182P6N3 (BHLH domain-containing protein); A0A182PAG9 (BHLH domain-containing protein); A0A182PC55 (Uncharacterized protein); A0A182PC56 (Uncharacterized protein); A0A182PC57 (Uncharacterized protein); A0A182PC58 (Optomotor-blind domain-containing protein); A0A182PCP7 (Uncharacterized protein); A0A182PIT6 (Uncharacterized protein); A0A182PJ07 (Uncharacterized protein); A0A182PPA3 (Uncharacterized protein); A0A182PPA4 (Uncharacterized protein); A0A182PQV4 (Homeobox domain-containing protein); A0A182PV55 (Uncharacterized protein); A0A182PV56 (BHLH domain-containing protein); A0A182PW82 (Uncharacterized protein) -> Mixed, incl. T-box superfamily, and Nucleologenesis
A0A182P5T6 (Uncharacterized protein); A0A182P6N3 (BHLH domain-containing protein); A0A182PAG9 (BHLH domain-containing protein); A0A182PC55 (Uncharacterized protein); A0A182PC56 (Uncharacterized protein); A0A182PC57 (Uncharacterized protein); A0A182PJ07 (Uncharacterized protein); A0A182PV55 (Uncharacterized protein) -> Organ growth, and Positive regulation of histone H3-K9 dimethylation
A0A182P234 (THAP-type domain-containing protein); A0A182P5M9 (Peptidase_M14 domain-containing protein); A0A182P779 (Peptidase S1 domain-containing protein); A0A182P9E3 (Carboxypeptidase); A0A182P9F0 (Uncharacterized protein); A0A182P9F1 (Peptidase_M14 domain-containing protein); A0A182P9F3 (Uncharacterized protein); A0A182PB01 (Uncharacterized protein); A0A182PB02 (Peptidase_M14 domain-containing protein); A0A182PFB5 (Uncharacterized protein); A0A182PFB6 (Pepdidase_M14_N domain-containing protein); A0A182PFB7 (Peptidase_M14 domain-containing protein); A0A182PFB8 (Uncharacterized protein); A0A182PFP2 (Uncharacterized protein); A0A182PHH9 (Peptidase S1 domain-containing protein); A0A182PK58 (DUF1794 domain-containing protein); A0A182PLH6 (Uncharacterized protein); A0A182PLQ5 (Uncharacterized protein); A0A182PN32 (Uncharacterized protein); A0A182PPF0 (Peptidase S1 domain-containing protein); A0A182PPF1 (Peptidase S1 domain-containing protein); A0A182PQB1 (Uncharacterized protein); A0A182PR22 (Uncharacterized protein); A0A182PUG2 (Peptidase S1 domain-containing protein); A0A182PXY3 (Uncharacterized protein); A0A240PK89 (Uncharacterized protein); A0A240PPX9 (Peptidase S1 domain-containing protein) -> Mixed, incl. Metallocarboxypeptidase activity, and Tubulin-tyrosine ligase family
A0A182P5M9 (Peptidase_M14 domain-containing protein); A0A182P779 (Peptidase S1 domain-containing protein); A0A182P9E3 (Carboxypeptidase); A0A182P9F0 (Uncharacterized protein); A0A182P9F1 (Peptidase_M14 domain-containing protein); A0A182PB01 (Uncharacterized protein); A0A182PB02 (Peptidase_M14 domain-containing protein); A0A182PFB5 (Uncharacterized protein); A0A182PFB6 (Pepdidase_M14_N domain-containing protein); A0A182PFB7 (Peptidase_M14 domain-containing protein); A0A182PFB8 (Uncharacterized protein); A0A182PFP2 (Uncharacterized protein); A0A182PHH9 (Peptidase S1 domain-containing protein); A0A182PLH6 (Uncharacterized protein); A0A182PLQ5 (Uncharacterized protein); A0A182PN32 (Uncharacterized protein); A0A182PPF0 (Peptidase S1 domain-containing protein); A0A182PPF1 (Peptidase S1 domain-containing protein); A0A182PQB1 (Uncharacterized protein); A0A182PUG2 (Peptidase S1 domain-containing protein); A0A182PXY3 (Uncharacterized protein); A0A240PPX9 (Peptidase S1 domain-containing protein) -> Mixed, incl. Metallocarboxypeptidase activity, and Tubulin-tyrosine ligase family
A0A182P779 (Peptidase S1 domain-containing protein); A0A182P9E3 (Carboxypeptidase); A0A182P9F0 (Uncharacterized protein); A0A182P9F1 (Peptidase_M14 domain-containing protein); A0A182PB01 (Uncharacterized protein); A0A182PB02 (Peptidase_M14 domain-containing protein); A0A182PLQ5 (Uncharacterized protein); A0A182PPF0 (Peptidase S1 domain-containing protein); A0A182PPF1 (Peptidase S1 domain-containing protein); A0A182PUG2 (Peptidase S1 domain-containing protein); A0A182PXY3 (Uncharacterized protein) -> Mixed, incl. Carboxypeptidase activation peptide, and Zinc carboxypeptidase
A0A182P3U1 (Protein kinase domain-containing protein); A0A182P7P3 (EF-hand domain-containing protein); A0A182PE92 (Phosphorylase b kinase regulatory subunit); A0A182PG12 (Phosphorylase b kinase regulatory subunit); A0A182PWI0 (Uncharacterized protein) -> Phosphorylase kinase complex, and Recoverin family
A0A182P779 (Peptidase S1 domain-containing protein); A0A182P9E3 (Carboxypeptidase); A0A182P9F0 (Uncharacterized protein); A0A182P9F1 (Peptidase_M14 domain-containing protein); A0A182PUG2 (Peptidase S1 domain-containing protein) -> Mixed, incl. Zinc carboxypeptidase, and Serine carboxypeptidase
A0A182P5M9 (Peptidase_M14 domain-containing protein); A0A182PFB5 (Uncharacterized protein); A0A182PFB6 (Pepdidase_M14_N domain-containing protein); A0A182PFB7 (Peptidase_M14 domain-containing protein); A0A182PFP2 (Uncharacterized protein); A0A182PLH6 (Uncharacterized protein); A0A182PQB1 (Uncharacterized protein) -> Protein deglutamylation, and Tubulin-tyrosine ligase family
A0A182P2A2 (Peptidase S1 domain-containing protein); A0A182P4V2 (CAP10 domain-containing protein); A0A182PFZ9 (Lipase domain-containing protein); A0A182PNY9 (Lipase domain-containing protein); A0A182PWD5 (Uncharacterized protein) -> Mixed, incl. Glycosyl transferase CAP10 domain, and Alpha/beta hydrolase of unknown function (DUF900)
A0A182P014 (PID domain-containing protein); A0A182P0D5 (Odorant receptor); A0A182P1D2 (Uncharacterized protein); A0A182P1W3 (Uncharacterized protein); A0A182P474 (Uncharacterized protein); A0A182P475 (Uncharacterized protein); A0A182P476 (Uncharacterized protein); A0A182P4Z6 (MADF domain-containing protein); A0A182P645 (Uncharacterized protein); A0A182P6Z3 (Odorant receptor); A0A182P795 (Annexin); A0A182P7Z1 (Lipase maturation factor); A0A182P832 (Fibrinogen C-terminal domain-containing protein); A0A182P8F9 (Uncharacterized protein); A0A182P8X5 (Uncharacterized protein); A0A182P9C9 (NARG2_C domain-containing protein); A0A182P9M5 (Fibrinogen C-terminal domain-containing protein); A0A182PBB1 (Fibrinogen C-terminal domain-containing protein); A0A182PBB2 (Fibrinogen C-terminal domain-containing protein); A0A182PBJ5 (Uncharacterized protein); A0A182PBQ6 (Uncharacterized protein); A0A182PDD7 (TGc domain-containing protein); A0A182PDD8 (TGc domain-containing protein); A0A182PDU6 (Uncharacterized protein); A0A182PEW1 (Fibrinogen C-terminal domain-containing protein); A0A182PFN5 (Uncharacterized protein); A0A182PGH4 (Uncharacterized protein); A0A182PGU2 (Fibrinogen C-terminal domain-containing protein); A0A182PK84 (Fibrinogen C-terminal domain-containing protein); A0A182PKG8 (Annexin); A0A182PKK3 (Fibrinogen C-terminal domain-containing protein); A0A182PL41 (Uncharacterized protein); A0A182PLN9 (Peptidase S1 domain-containing protein); A0A182PN49 (Odorant receptor); A0A182PNA6 (CLIP domain-containing serine protease); A0A182PPH1 (Uncharacterized protein); A0A182PQP2 (Uncharacterized protein); A0A182PQR0 (Uncharacterized protein); A0A182PUA4 (Sushi domain-containing protein); A0A182PVG1 (Fibrinogen C-terminal domain-containing protein); A0A182PVZ3 (Uncharacterized protein); A0A3F2YW61 (Annexin); A0A3F2YW62 (Annexin); A0A3F2YW66 (Annexin); A0A3F2YW67 (Annexin); A0A3F2YWM9 (Annexin); A0A3F2YWN1 (Annexin) -> Mixed, incl. Annexin, and Fibrinogen-like, C-terminal
A0A182P014 (PID domain-containing protein); A0A182P0D5 (Odorant receptor); A0A182P474 (Uncharacterized protein); A0A182P475 (Uncharacterized protein); A0A182P476 (Uncharacterized protein); A0A182P645 (Uncharacterized protein); A0A182P6Z3 (Odorant receptor); A0A182P795 (Annexin); A0A182P7Z1 (Lipase maturation factor); A0A182P832 (Fibrinogen C-terminal domain-containing protein); A0A182P8F9 (Uncharacterized protein); A0A182P8X5 (Uncharacterized protein); A0A182P9C9 (NARG2_C domain-containing protein); A0A182P9M5 (Fibrinogen C-terminal domain-containing protein); A0A182PBB1 (Fibrinogen C-terminal domain-containing protein); A0A182PBB2 (Fibrinogen C-terminal domain-containing protein); A0A182PBJ5 (Uncharacterized protein); A0A182PBQ6 (Uncharacterized protein); A0A182PDD7 (TGc domain-containing protein); A0A182PDD8 (TGc domain-containing protein); A0A182PDU6 (Uncharacterized protein); A0A182PEW1 (Fibrinogen C-terminal domain-containing protein); A0A182PGH4 (Uncharacterized protein); A0A182PGU2 (Fibrinogen C-terminal domain-containing protein); A0A182PK84 (Fibrinogen C-terminal domain-containing protein); A0A182PKG8 (Annexin); A0A182PKK3 (Fibrinogen C-terminal domain-containing protein); A0A182PL41 (Uncharacterized protein); A0A182PLN9 (Peptidase S1 domain-containing protein); A0A182PN49 (Odorant receptor); A0A182PNA6 (CLIP domain-containing serine protease); A0A182PPH1 (Uncharacterized protein); A0A182PQP2 (Uncharacterized protein); A0A182PQR0 (Uncharacterized protein); A0A182PUA4 (Sushi domain-containing protein); A0A182PVG1 (Fibrinogen C-terminal domain-containing protein); A0A3F2YW61 (Annexin); A0A3F2YW62 (Annexin); A0A3F2YW66 (Annexin); A0A3F2YW67 (Annexin); A0A3F2YWM9 (Annexin); A0A3F2YWN1 (Annexin) -> Mixed, incl. Annexin, and Fibrinogen-like, C-terminal
A0A182P014 (PID domain-containing protein); A0A182P0D5 (Odorant receptor); A0A182P474 (Uncharacterized protein); A0A182P475 (Uncharacterized protein); A0A182P476 (Uncharacterized protein); A0A182P645 (Uncharacterized protein); A0A182P6Z3 (Odorant receptor); A0A182P795 (Annexin); A0A182P7Z1 (Lipase maturation factor); A0A182P832 (Fibrinogen C-terminal domain-containing protein); A0A182P8F9 (Uncharacterized protein); A0A182P8X5 (Uncharacterized protein); A0A182P9C9 (NARG2_C domain-containing protein); A0A182PBB1 (Fibrinogen C-terminal domain-containing protein); A0A182PBJ5 (Uncharacterized protein); A0A182PBQ6 (Uncharacterized protein); A0A182PDU6 (Uncharacterized protein); A0A182PGU2 (Fibrinogen C-terminal domain-containing protein); A0A182PKG8 (Annexin); A0A182PKK3 (Fibrinogen C-terminal domain-containing protein); A0A182PL41 (Uncharacterized protein); A0A182PN49 (Odorant receptor); A0A182PNA6 (CLIP domain-containing serine protease); A0A182PPH1 (Uncharacterized protein); A0A182PQP2 (Uncharacterized protein); A0A182PQR0 (Uncharacterized protein); A0A182PUA4 (Sushi domain-containing protein); A0A3F2YW61 (Annexin); A0A3F2YW62 (Annexin); A0A3F2YW66 (Annexin); A0A3F2YW67 (Annexin); A0A3F2YWM9 (Annexin); A0A3F2YWN1 (Annexin) -> Mixed, incl. Annexin, and Detection of pheromone
